A KEGG organism pathway
Organism: Bacteroidales bacterium CF (Prokaryotes > Bacteria > Bacteroidota > unclassified Bacteroidales)
Projected from a reference pathway through KEGG orthologs, so not all of it need apply to this organism.

## Reaction sequence 1
(1) UDP-N-acetyl-alpha-D-glucosamine => UDP-N-acetyl-2-amino-2-deoxy-D-glucuronate. UDP-N-acetyl-alpha-D-glucosamine + 2 NAD+ + H2O <=> UDP-N-acetyl-2-amino-2-deoxy-D-glucuronate + 2 NADH + 2 H+ (R00421, EC 1.1.1.136). Catalysed by UDP-N-acetyl-D-glucosamine/UDP-N-acetyl-D-galactosamine dehydrogenase: BRDCF_p629, BRDCF_p1491.
(2) UDP-N-acetyl-2-amino-2-deoxy-D-glucuronate => UDP-2-acetamido-2-deoxy-alpha-D-ribo-hex-3-uluronate. UDP-N-acetyl-2-amino-2-deoxy-D-glucuronate + NAD+ <=> UDP-2-acetamido-2-deoxy-alpha-D-ribo-hex-3-uluronate + NADH + H+ (R10140, EC 1.1.1.335). Catalysed by UDP-N-acetyl-2-amino-2-deoxyglucuronate dehydrogenase: ycjS (BRDCF_p620), BRDCF_p621.
(3) UDP-2-acetamido-2-deoxy-alpha-D-ribo-hex-3-uluronate => UDP-2-acetamido-3-amino-2,3-dideoxy-alpha-D-glucuronate. UDP-2-acetamido-2-deoxy-alpha-D-ribo-hex-3-uluronate + L-Glutamate <=> UDP-2-acetamido-3-amino-2,3-dideoxy-alpha-D-glucuronate + 2-Oxoglutarate (R10141, EC 2.6.1.98). Catalysed by UDP-2-acetamido-2-deoxy-ribo-hexuluronate aminotransferase: degT (BRDCF_p497).
(4) UDP-2-acetamido-3-amino-2,3-dideoxy-alpha-D-glucuronate => UDP-2,3-diacetamido-2,3-dideoxy-alpha-D-glucuronate. Acetyl-CoA + UDP-2-acetamido-3-amino-2,3-dideoxy-alpha-D-glucuronate <=> CoA + UDP-2,3-diacetamido-2,3-dideoxy-alpha-D-glucuronate (R10100, EC 2.3.1.201). Catalysed by UDP-2-acetamido-3-amino-2,3-dideoxy-glucuronate N-acetyltransferase: BRDCF_p1429.
(5) UDP-2,3-diacetamido-2,3-dideoxy-alpha-D-glucuronate <=> UDP-2,3-diacetamido-2,3-dideoxy-alpha-D-mannuronate (R09600, EC 5.1.3.23). Catalysed by UDP-GlcNAc3NAcA epimerase: wecB (BRDCF_p1451).

## Reaction sequence 2
(1) D-Glucose 1-phosphate => dTDP-glucose. dTTP + D-Glucose 1-phosphate <=> Diphosphate + dTDP-glucose (R02328, EC 2.7.7.24). Catalysed by glucose-1-phosphate thymidylyltransferase: rmlA1 (BRDCF_p625).
(2) dTDP-glucose => dTDP-4-oxo-6-deoxy-D-glucose. dTDP-glucose <=> dTDP-4-oxo-6-deoxy-D-glucose + H2O (R06513, EC 4.2.1.46). Catalysed by dTDP-glucose 4,6-dehydratase: rfbB (BRDCF_p622).
(3) dTDP-4-oxo-6-deoxy-D-glucose <=> dTDP-4-dehydro-beta-L-rhamnose (R06514, EC 5.1.3.13). Catalysed by dTDP-4-dehydrorhamnose 3,5-epimerase: rfbC (BRDCF_p624).
(4) dTDP-4-dehydro-beta-L-rhamnose => dTDP-L-rhamnose. dTDP-L-rhamnose + NADP+ <=> dTDP-4-dehydro-beta-L-rhamnose + NADPH + H+ (R02777, EC 1.1.1.133). Catalysed by dTDP-4-dehydrorhamnose reductase: spsK (BRDCF_p623).

## Reaction sequence 3
(1) UDP-N-acetyl-alpha-D-glucosamine => UDP-2-acetamido-2,6-dideoxy-beta-L-arabino-hexos-4-ulose. UDP-N-acetyl-alpha-D-glucosamine <=> UDP-2-acetamido-2,6-dideoxy-beta-L-arabino-hexos-4-ulose + H2O (R09697, EC 4.2.1.115). Catalysed by UDP-N-acetylglucosamine 4,6-dehydratase: BRDCF_p1464.
(2) UDP-2-acetamido-2,6-dideoxy-beta-L-arabino-hexos-4-ulose <=> UDP-2-acetamido-2,6-dideoxy-beta-L-lyxo-4-hexulose (R12553, EC 1.1.1.367). Catalysed by UDP-2-acetamido-2,6-beta-L-arabino-hexul-4-ose reductase: BRDCF_p1467.
(3) UDP-2-acetamido-2,6-dideoxy-beta-L-lyxo-4-hexulose => UDP-2-acetamido-2,6-dideoxy-beta-L-talose. UDP-2-acetamido-2,6-dideoxy-beta-L-lyxo-4-hexulose + NADPH + H+ <=> UDP-2-acetamido-2,6-dideoxy-beta-L-talose + NADP+ (R12552, EC 1.1.1.367). Catalysed by UDP-2-acetamido-2,6-beta-L-arabino-hexul-4-ose reductase: BRDCF_p1467.
(4) UDP-2-acetamido-2,6-dideoxy-beta-L-talose <=> UDP-N-acetyl-beta-L-fucosamine (R10676, EC 5.1.3.28). Catalysed by UDP-N-acetyl-L-fucosamine synthase: BRDCF_p1470.

## Further reactions
- UDP-glucose => UDP-glucuronate. UDP-glucose + H2O + 2 NAD+ <=> UDP-glucuronate + 2 NADH + 2 H+ (R00286, EC 1.1.1.22). Catalysed by UDPglucose 6-dehydrogenase: tuaD (BRDCF_p1508).
- UDP-N-acetyl-D-galactosamine => UDP-N-acetyl-D-galactosaminuronic acid. UDP-N-acetyl-D-galactosamine + 2 NAD+ + H2O <=> UDP-N-acetyl-D-galactosaminuronic acid + 2 NADH + 2 H+ (R06894, EC 1.1.1.-). Catalysed by UDP-N-acetyl-D-glucosamine/UDP-N-acetyl-D-galactosamine dehydrogenase: BRDCF_p629, BRDCF_p1491.
- D-Mannose 1-phosphate <=> GDP-mannose. GTP + D-Mannose 1-phosphate <=> Diphosphate + GDP-mannose (R00885, EC 2.7.7.13). Catalysed by mannose-1-phosphate guanylyltransferase: manC (BRDCF_p2064).

## Other genes on the map
- galE (BRDCF_p498): UDP-glucose 4-epimerase [K01784; EC 5.1.3.2]
- BRDCF_p631: putative UDP-glucuronic acid epimerase [K08679; EC 5.1.3.6]
- BRDCF_p715: Mannose-6-phosphate isomerase manA [K01809; EC 5.3.1.8]
- manB (BRDCF_p299): Phosphomannomutase [K01840; EC 5.4.2.8]
- glmM (BRDCF_p1219): putative phosphoglucosamine mutase [K01840; EC 5.4.2.8]

This pathway is O-Antigen nucleotide sugar biosynthesis - Bacteroidales bacterium CF.
KEGG pathway bacc00541
Class: Metabolism > Glycan biosynthesis and metabolism

## Modules complete in this genome
- CMP-KDO biosynthesis, ribulose-5P => CMP-KDO (M00063)
- dTDP-L-Rha biosynthesis, Glc-1P => dTDP-L-Rha (M00793)
- UDP-L-FucNAc biosynthesis, UDP-GlcNAc => UDP-L-FucNAc (M00923)
- UDP-ManNAc3NAcA biosynthesis, UDP-GlcNAc => UDP-ManNAc3NAcA (M01035)
